C5-Branched dibasic acid metabolism - Geobacter benzoatilyticus
KEGG pathway gbz00660
Organism: Geobacter benzoatilyticus (Prokaryotes > Bacteria > Thermodesulfobacteriota > Geobacter)
The steps and any description are KEGG's general ones. This genome's genes are matched to them by orthology.
Class: Metabolism > Carbohydrate metabolism

Isoleucine biosynthesis, pyruvate => 2-oxobutanoate (module M00535, partly present)
1) Pyruvate => (R)-2-Methylmalate. Reaction R07399. No gene is listed for this step.
2) (R)-2-Methylmalate <=> 2-Methylmaleate. (R)-2-Methylmalate <=> 2-Methylmaleate + H2O (R03896, EC 4.2.1.35). Catalysed by 3-isopropylmalate/(R)-2-methylmalate dehydratase large subunit: JZM60_11630; 3-isopropylmalate/(R)-2-methylmalate dehydratase small subunit: JZM60_11635.
3) 2-Methylmaleate <=> D-erythro-3-Methylmalate. 2-Methylmaleate + H2O <=> D-erythro-3-Methylmalate (R03898, EC 4.2.1.35). Catalysed by 3-isopropylmalate/(R)-2-methylmalate dehydratase large subunit: JZM60_11630; 3-isopropylmalate/(R)-2-methylmalate dehydratase small subunit: JZM60_11635.
4) D-erythro-3-Methylmalate <=> 2-Oxobutanoate. 2-Oxobutanoate + CO2 + NADH + H+ <=> D-erythro-3-Methylmalate + NAD+ (R00994, EC 1.1.1.85). Catalysed by 3-isopropylmalate dehydrogenase: leuB (JZM60_08620).

Further reactions
* Pyruvate => (S)-2-Acetolactate. (S)-2-Acetolactate + CO2 <=> 2 Pyruvate (R00226, EC 2.2.1.6). Catalysed by acetolactate synthase I/II/III large subunit: ilvB (JZM60_11590); acetolactate synthase I/III small subunit: ilvN (JZM60_11595).
* Itaconate <=> Itaconyl-CoA. ATP + Itaconate + CoA <=> ADP + Orthophosphate + Itaconyl-CoA (R02404, EC 6.2.1.5). Catalysed by succinyl-CoA synthetase alpha subunit: sucD (JZM60_09280); succinyl-CoA synthetase beta subunit: sucC (JZM60_09275).
